Purine nucleoside salvage in Cryobacterium ruanii

Class: Purine metabolism. Proteins placed by automatic annotation (unreviewed entries).

Member: purine-nucleoside phosphorylase (EC 2.4.2.1). Genes: E3T47_00960 (A0A4R9AUV3)
  a purine 2'-deoxy-D-ribonucleoside + phosphate = a purine nucleobase + 2-deoxy-alpha-D-ribose 1-phosphate [RHEA:36431]
